Pathway: Alanine, aspartate and glutamate metabolism - Streptococcus canis
KEGG pathway scai00250
Organism: Streptococcus canis (Prokaryotes > Bacteria > Bacilli > Streptococcus)
Derived from the reference map by orthology, which does not show that the pathway is active here.
Class: Metabolism > Amino acid metabolism

Reactions
* Succinate semialdehyde => Succinate. Succinate semialdehyde + NAD+ + H2O <=> Succinate + NADH + H+ (R00713, EC 1.2.1.16). Catalysed by succinate-semialdehyde dehydrogenase / glutarate-semialdehyde dehydrogenase: gabD (NCTC12191_01769).
* Succinate semialdehyde => Succinate. Succinate semialdehyde + NADP+ + H2O <=> Succinate + NADPH + H+ (R00714, EC 1.2.1.16, 1.2.1.79). Catalysed by succinate-semialdehyde dehydrogenase / glutarate-semialdehyde dehydrogenase: gabD.
* L-Glutamate <=> Ammonia + 2-Oxoglutarate. L-Glutamate + NADP+ + H2O <=> 2-Oxoglutarate + Ammonia + NADPH + H+ (R00248, EC 1.4.1.4). Catalysed by glutamate dehydrogenase (NADP+): gdh (NCTC12191_01818).
* L-Glutamate => L-Glutamine. ATP + L-Glutamate + Ammonia <=> ADP + Orthophosphate + L-Glutamine (R00253, EC 6.3.1.2). Catalysed by glutamine synthetase: glnA (NCTC12191_00857).
* L-Glutamine => Ammonia + L-Glutamate. L-Glutamine + H2O <=> L-Glutamate + Ammonia (R00256, EC 6.3.5.5). Catalysed by carbamoyl-phosphate synthase large subunit: carB (NCTC12191_01841); carbamoyl-phosphate synthase small subunit: carA (NCTC12191_01842).
* L-Glutamine => Carbamoyl phosphate. 2 ATP + L-Glutamine + HCO3- + H2O <=> 2 ADP + Orthophosphate + L-Glutamate + Carbamoyl phosphate (R00575, EC 6.3.5.5). Catalysed by carbamoyl-phosphate synthase large subunit: carB; carbamoyl-phosphate synthase small subunit: carA.
* L-Glutamine => D-Glucosamine 6-phosphate. L-Glutamine + D-Fructose 6-phosphate <=> L-Glutamate + D-Glucosamine 6-phosphate (R00768, EC 2.6.1.16). Catalysed by glutamine---fructose-6-phosphate transaminase (isomerizing): glmS (NCTC12191_01751).
* L-Glutamine => 5-Phosphoribosylamine. 5-Phosphoribosylamine + Diphosphate + L-Glutamate <=> L-Glutamine + 5-Phospho-alpha-D-ribose 1-diphosphate + H2O (R01072, EC 2.4.2.14). Catalysed by amidophosphoribosyltransferase: purF (NCTC12191_00538).
* L-Alanine <=> Pyruvate. L-Alanine + 2-Oxoglutarate <=> Pyruvate + L-Glutamate (R00258, EC 2.6.1.2). Catalysed by alanine-synthesizing transaminase: alaT (NCTC12191_00992).
* L-Aspartate => L-Asparagine. ATP + L-Aspartate + Ammonia <=> AMP + Diphosphate + L-Asparagine (R00483, EC 6.3.1.1). Catalysed by aspartate--ammonia ligase: asnA (NCTC12191_01209).
* L-Asparagine => L-Aspartate. L-Asparagine + H2O <=> L-Aspartate + Ammonia (R00485, EC 3.5.1.1). Catalysed by L-asparaginase: asnB (NCTC12191_00989).
* L-Asparagine => 2-Oxosuccinamate. L-Asparagine + 2-Oxo acid <=> 2-Oxosuccinamate + L-Amino acid (R01346, EC 2.6.1.14). Catalysed by asparagine---oxo-acid transaminase: aspC_2 (NCTC12191_01972).
* L-Aspartate => N6-(1,2-Dicarboxyethyl)-AMP. GTP + IMP + L-Aspartate <=> GDP + Orthophosphate + N6-(1,2-Dicarboxyethyl)-AMP (R01135, EC 6.3.4.4). Catalysed by adenylosuccinate synthase: purA (NCTC12191_00367).
* N6-(1,2-Dicarboxyethyl)-AMP => Fumarate. N6-(1,2-Dicarboxyethyl)-AMP <=> Fumarate + AMP (R01083, EC 4.3.2.2). Catalysed by adenylosuccinate lyase: purB (NCTC12191_00530).
* L-Aspartate => N-Carbamoyl-L-aspartate. Carbamoyl phosphate + L-Aspartate <=> Orthophosphate + N-Carbamoyl-L-aspartate (R01397, EC 2.1.3.2). Catalysed by aspartate carbamoyltransferase catalytic subunit: pyrB (NCTC12191_01843).
